DTDP-L-rhamnose biosynthesis in Janibacter limosus

Class: Carbohydrate biosynthesis. Proteins placed by automatic annotation (unreviewed entries).

Other members. Genes: EXU32_10750 (A0A4P6MXM9)
